A KEGG organism pathway
Organism: Prunus persica (peach) (Eukaryotes > Plants > Eudicots > Rose family)
Derived from the reference map by orthology, which does not show that the pathway is active here.

## Reaction sequence 1
(1) Uracil <=> 5,6-Dihydrouracil. 5,6-Dihydrouracil + NADP+ <=> Uracil + NADPH + H+ (R00978, EC 1.3.1.2). Catalysed by dihydropyrimidine dehydrogenase (NADP+): 18777397.
(2) 5,6-Dihydrouracil <=> 3-Ureidopropionate. 5,6-Dihydrouracil + H2O <=> 3-Ureidopropionate (R02269, EC 3.5.2.2). Catalysed by dihydropyrimidinase: 18780627, 18778568.
(3) 3-Ureidopropionate <=> beta-Alanine. 3-Ureidopropionate + H2O <=> beta-Alanine + CO2 + Ammonia (R00905, EC 3.5.1.6). Catalysed by beta-ureidopropionase: 18768907.
(4) New starting compound: Thymine => (R)-5,6-Dihydrothymine. (R)-5,6-Dihydrothymine + NADP+ <=> Thymine + NADPH + H+ (R01415, EC 1.3.1.2). Catalysed by dihydropyrimidine dehydrogenase (NADP+): 18777397.
(5) (R)-5,6-Dihydrothymine => (R)-3-Ureidoisobutyrate. (R)-5,6-Dihydrothymine + H2O <=> (R)-3-Ureidoisobutyrate (R03055, EC 3.5.2.2). Catalysed by dihydropyrimidinase: 18780627, 18778568.
(6) (R)-3-Ureidoisobutyrate => (R)-3-Amino-2-methylpropanoate. (R)-3-Ureidoisobutyrate + H2O <=> (R)-3-Amino-2-methylpropanoate + CO2 + Ammonia (R04666, EC 3.5.1.6). Catalysed by beta-ureidopropionase: 18768907.

## Reaction sequence 2
(1) Propanoyl-CoA <=> Propenoyl-CoA. Propanoyl-CoA + Oxygen <=> Propenoyl-CoA + Hydrogen peroxide (R12356, EC 1.3.3.6). Catalysed by acyl-CoA oxidase: 18779762, 18776752, 18769254, 18775205, 18774067.
(2) Propenoyl-CoA <=> 3-Hydroxypropionyl-CoA. 3-Hydroxypropionyl-CoA <=> Propenoyl-CoA + H2O (R03045, EC 4.2.1.17). Catalysed by enoyl-CoA hydratase: 18793057.
(3) 3-Hydroxypropionyl-CoA <=> 3-Hydroxypropanoate. 3-Hydroxypropanoate + CoA <=> 3-Hydroxypropionyl-CoA + H2O (R03158, EC 3.1.2.4). Catalysed by 3-hydroxyisobutyryl-CoA hydrolase: 18781659, 18782386, 18784775, 18785775, 18785631, 18769335, 18791833.
(4) 3-Hydroxypropanoate <=> 3-Oxopropanoate. 3-Hydroxypropanoate + NAD+ <=> 3-Oxopropanoate + NADH + H+ (R01608, EC 1.1.1.59). Catalysed by 3-hydroxyisobutyrate/3-hydroxypropionate dehydrogenase: 18780443.
(5) 3-Oxopropanoate => Acetyl-CoA. 3-Oxopropanoate + CoA + NAD+ <=> Acetyl-CoA + CO2 + NADH + H+ (R00705, EC 1.2.1.18, 1.2.1.27). Catalysed by malonate-semialdehyde dehydrogenase (acetylating) / methylmalonate-semialdehyde dehydrogenase: 18766536, 18766983, 18773680. Alternatively: 3-Oxopropanoate + CoA + NADP+ <=> Acetyl-CoA + CO2 + NADPH + H+ (R00706, EC 1.2.1.18). Catalysed by malonate-semialdehyde dehydrogenase (acetylating) / methylmalonate-semialdehyde dehydrogenase: 18766536, 18766983, 18773680.

## Further reactions
beta-Alanine => Pantothenate. ATP + (R)-Pantoate + beta-Alanine <=> AMP + Diphosphate + Pantothenate (R02473, EC 6.3.2.1). Catalysed by pantoate--beta-alanine ligase: 18766669.
L-Aspartate => beta-Alanine. L-Aspartate <=> beta-Alanine + CO2 (R00489, EC 4.1.1.15). Catalysed by glutamate decarboxylase: 18775971, 18783305, 18793981.
Malonyl-CoA => Acetyl-CoA. Malonyl-CoA <=> Acetyl-CoA + CO2 (R00233, EC 4.1.1.9). Catalysed by malonyl-CoA decarboxylase: 18787902.
Spermine => Spermidine + 3-Aminopropanal. Spermine + Oxygen + H2O <=> Spermidine + 3-Aminopropanal + Hydrogen peroxide (R09076, EC 1.5.3.16, 1.5.3.17). Catalysed by spermine oxidase: 18771555; polyamine oxidase: 18785878; polyamine oxidase: 18782903, 18782544.
3-Aminopropanal => beta-Alanine. 3-Aminopropanal + NAD+ + H2O <=> beta-Alanine + NADH + H+ (R00904, EC 1.2.1.3). Catalysed by aldehyde dehydrogenase (NAD+): 18778473, 18769757, 18777134, 18788627, 18789616; aldehyde dehydrogenase family 7 member A1: 18770979.
Spermidine => 1,3-Diaminopropane + 4-Aminobutyraldehyde. Spermidine + Oxygen + H2O <=> 1,3-Diaminopropane + 4-Aminobutyraldehyde + Hydrogen peroxide (R01914, EC 1.5.3.14). Catalysed by polyamine oxidase: 18785878.
4-Aminobutyraldehyde => 4-Aminobutanoate. 4-Aminobutyraldehyde + NAD+ + H2O <=> 4-Aminobutanoate + NADH + H+ (R02549, EC 1.2.1.3). Catalysed by aldehyde dehydrogenase (NAD+): 18778473, 18769757, 18777134, 18788627, 18789616; aldehyde dehydrogenase family 7 member A1: 18770979.
1,3-Diaminopropane => 3-Aminopropanal. 1,3-Diaminopropane + Oxygen + H2O <=> 3-Aminopropanal + Ammonia + Hydrogen peroxide (R03139, EC 1.4.3.21). Catalysed by primary-amine oxidase: 18777493, 18777108, 18791561, 18790558, 18790222, 18792067.
Spermidine => 3-Aminopropanal. Spermidine + Oxygen + H2O <=> Putrescine + 3-Aminopropanal + Hydrogen peroxide (R09077, EC 1.5.3.17). Catalysed by polyamine oxidase: 18782903, 18782544.

## Compounds on the reference map, across all species
Acetyl-CoA; L-Aspartate; Malonyl-CoA; beta-Alanine; Propanoyl-CoA; Uracil; L-Histidine; 3-Oxopropanoate; Spermidine; 4-Aminobutanoate; Malonate; Carnosine; 5,6-Dihydrouracil; 4-Aminobutyraldehyde; Spermine; Propynoate; Pantothenate; Propenoyl-CoA; 1,3-Diaminopropane; 3-Hydroxypropanoate; N-Acetyl-beta-alanine; beta-Alanyl-N(pi)-methyl-L-histidine; beta-Alanyl-CoA; 3-Ureidopropionate; D-4'-Phosphopantothenate; Quinolinate; beta-Alanyl-L-arginine; beta-Alanyl-L-lysine; 3-Aminopropanal; 3-Hydroxypropionyl-CoA; beta-Nitropropanoate; 3-Aminopropiononitrile

The pathway described above: beta-Alanine metabolism - Prunus persica (peach)
KEGG pathway pper00410
Class: Metabolism > Metabolism of other amino acids

## Modules complete in this genome
Pyrimidine degradation, uracil => beta-alanine, thymine => 3-aminoisobutanoate (M00046)

## Related pathways
Fatty acid biosynthesis; Pyrimidine metabolism; Alanine, aspartate and glutamate metabolism; Arginine and proline metabolism; Cyanoamino acid metabolism; Propanoate metabolism; Pantothenate and CoA biosynthesis
